A KEGG organism pathway
Organism: Rhodobacter capsulatus (Prokaryotes > Bacteria > Alphaproteobacteria > Rhodobacter)
Derived from the reference map by orthology, which does not show that the pathway is active here.

Interactions and regulation (reference wiring, genes placed by orthology)
* R-THMF is linked to RCAP_rcc02883 [lsrR] (relation type not given).
* RCAP_rcc02883 [lsrR] represses expression of RCAP_rcc02880 [lsrA], RCAP_rcc02877 [lsrB], RCAP_rcc02879 [lsrC], RCAP_rcc02878 [lsrD], RCAP_rcc02876 [lsrF]/RCAP_rcc03013 [lsrF], RCAP_rcc02882 [lsrG], RCAP_rcc02884 [lsrK] and RCAP_rcc02883 [lsrR].
* RCAP_rcc01361 [crp] induces expression of RCAP_rcc01134 [zur].

Genes
* hfq (RCAP_rcc01801): RNA chaperone Hfq [K03666]
* trpE (RCAP_rcc02355): anthranilate synthase component I [K01657; EC 4.1.3.27]
* trpG (RCAP_rcc02357): anthranilate synthase component II [K01658; EC 4.1.3.27]
* aroF (RCAP_rcc01850): 3-deoxy-7-phosphoheptulonate synthase [K01626; EC 2.5.1.54]
* kdpE (RCAP_rcc02256): KDP operon transcriptional regulatory protein KdpE [K07667]
* RCAP_rcc00328: autoinducer-binding transcriptional regulator, LuxR family [K07782]
* RCAP_rcc02877: monosacharide ABC transporter, periplasmic monosacharide-binding protein [K10555]
* RCAP_rcc02879: monosacharide ABC transporter, permease protein [K10556]
* RCAP_rcc02878: monosacharide ABC transporter, permease protein [K10557]
* RCAP_rcc02880: monosacharide ABC transporter, ATP-binding protein [K10558]
* RCAP_rcc02884: carbohydrate kinase, FGGY family [K11216; EC 2.7.1.189]
* RCAP_rcc02883: transcriptional regulator, DeoR family [K11531]
* RCAP_rcc02876: aldolase, DeoC/LacD family [K08321; EC 2.3.1.245]
* RCAP_rcc03013: aldolase, DeoC/LacD family [K08321; EC 2.3.1.245]
* RCAP_rcc02882: antibiotic biosynthesis monooxygenase family protein [K11530; EC 5.3.1.32]
* potD1 (RCAP_rcc01244): polyamine ABC transporter, periplasmic polyamine-binding protein PotD-1 [K02055]
* RCAP_rcc01369: ABC transporter, periplasmic substrate-binding protein [K02055]
* potI1 (RCAP_rcc01246): polyamine ABC transporter, permease protein PotI-1 [K02053]
* RCAP_rcc01371: ABC transporter, permease protein [K02053]
* potB1 (RCAP_rcc01245): polyamine ABC transporter, permease protein PotB-1 [K02054]
* RCAP_rcc01370: ABC transporter, permease protein [K02054]
* potA1 (RCAP_rcc01243): polyamine ABC transporter, ATP binding protein PotA-1 [K02052]
* RCAP_rcc01372: ABC transporter, ATP-binding protein [K02052]
* livK1 (RCAP_rcc01852): branched-chain amino acid ABC transporter, periplasmic branched-chain amino acid-binding protein LivK-1 [K01999]
* livJ (RCAP_rcc02442): branched-chain amino acid ABC transporter, periplasmic branched-chain amino acid-binding protein LivJ [K01999]
* livK2 (RCAP_rcc03431): branched-chain amino acid ABC transporter, periplasmic branched-chain amino acid binding protein LivK-2 [K01999]
* livH1 (RCAP_rcc01856): branched-chain amino acid ABC transporter, permease protein LivH-1 [K01997]
* livH2 (RCAP_rcc02443): branched-chain amino acid ABC transporter, permease protein LivH-2 [K01997]
* livH3 (RCAP_rcc03428): branched-chain amino acid ABC transporter, permease protein LivH-3 [K01997]
* livM1 (RCAP_rcc01857): branched-chain amino acid ABC transporter, permease protein LivM-1 [K01998]
* livM2 (RCAP_rcc02444): branched-chain amino acid ABC transporter, permease protein LivM-2 [K01998]
* livM3 (RCAP_rcc03430): branched-chain amino acid ABC transporter, permease protein LivM-3 [K01998]
* livG1 (RCAP_rcc01853): branched-chain amino acid ABC transporter, ATP-binding protein LivG-1 [K01995]
* livG2 (RCAP_rcc02445): branched-chain amino acid ABC transporter, ATP-binding protein LivG-2 [K01995]
* livG3 (RCAP_rcc03427): branched-chain amino acid ABC transporter, ATP-binding protein LivG-3 [K01995]
* livF1 (RCAP_rcc01854): branched-chain amino acid ABC transporter, ATP-binding protein LivF-1 [K01996]
* livF2 (RCAP_rcc02446): branched-chain amino acid ABC transporter, ATP-binding protein LivF-2 [K01996]
* livF3 (RCAP_rcc03432): branched-chain amino acid ABC transporter, ATP-binding protein LivF-3 [K01996]
* RCAP_rcc03426: AMP-dependent synthetase and ligase family protein [K01897; EC 6.2.1.3]
* RCAP_rcc01361: transcriptional regulator, Crp/Fnr family [K10914]
* RCAP_rcc01134: transcriptional regulator, Fur family [K09823]
* ribA (RCAP_rcc00262): GTP cyclohydrolase II [K01497; EC 3.5.4.25]
* ribD (RCAP_rcc03080): riboflavin biosynthesis protein RibD [K11752; EC 3.5.4.26, 1.1.1.193]
* oppA2 (RCAP_rcc02275): oligopeptide ABC transporter, periplasmic oligopeptide-binding protein OppA-2 [K15580]
* oppB2 (RCAP_rcc02276): oligopeptide ABC transporter, permease protein OppB-2 [K15581]
* oppC2 (RCAP_rcc02277): oligopeptide ABC transporter, permease protein OppC-2 [K15582]
* oppD2 (RCAP_rcc02278): oligopeptide ABC transporter, ATP-binding protein OppD-2 [K10823, K15583]
* RCAP_rcc00103: ABC transporter, periplasmic substrate-binding protein [K02035]
* RCAP_rcc00152: peptide ABC transporter, periplasmic peptide-binding protein [K02035]
* oppA1 (RCAP_rcc00706): oligopeptide ABC transporter, periplasmic oligopeptide-binding protein OppA-1 [K02035]
* dppA (RCAP_rcc00846): dipeptide ABC transporter, periplasmic dipeptide-binding protein DppA [K02035]
* gsiB (RCAP_rcc01089): glutathione ABC transporter, periplasmic glutathione-binding protein GsiB [K02035]
* RCAP_rcc01816: extracellular solute-binding protein, family 5 [K02035]
* RCAP_rcc00102: ABC transporter, permease protein [K02033]
* RCAP_rcc00153: peptide ABC transporter, permease protein [K02033]
* oppB1 (RCAP_rcc00705): oligopeptide ABC transporter, permease protein OppB-1 [K02033]
* dppB (RCAP_rcc00847): dipeptide ABC transporter, permease protein DppB [K02033]
* gsiC (RCAP_rcc01091): glutathione import ABC transporter, permease protein GsiC [K02033]
* RCAP_rcc00101: ABC transporter, permease protein [K02034]
* RCAP_rcc00154: peptide ABC transporter, permease protein [K02034]
* oppC1 (RCAP_rcc00704): oligopeptide ABC transporter, permease protein OppC-1 [K02034]
* dppC (RCAP_rcc00848): dipeptide ABC transporter, permease protein DppC [K02034]
* gsiD (RCAP_rcc01090): glutathione import ABC transporter, permease protein GsiD [K02034]
* RCAP_rcc00100: ABC transporter, ATP-binding protein [K02031]
* RCAP_rcc00155: peptide ABC transporter, ATP-binding protein [K02031]
* oppD1 (RCAP_rcc00708): oligopeptide ABC transporter, ATP-binding protein OppD-1 [K02031]
* dppD (RCAP_rcc00849): dipeptide ABC transporter, ATP-binding protein DppD [K02031]
* gsiA (RCAP_rcc01092): glutathione import ABC transporter, ATP-binding protein GsiA [K02031]
* oppF (RCAP_rcc00707): oligopeptide ABC transporter, ATP-binding protein OppF [K02032]
* oxaA (RCAP_rcc00345): inner membrane protein OxaA [K03217]
* secE (RCAP_rcc00285): preprotein translocase, SecE subunit [K03073]
* secG (RCAP_rcc00751): preprotein translocase, SecG subunit [K03075]
* secY (RCAP_rcc00322): preprotein translocase, SecY subunit [K03076]
* yajC (RCAP_rcc01781): preprotein translocase, YajC subunit [K03210]
* secA (RCAP_rcc00220): preprotein translocase, SecA subunit [K03070; EC 7.4.2.8]
* ftsY (RCAP_rcc02389): cell division protein FtsY [K03110]
* secB (RCAP_rcc00029): protein-export chaperone SecB [K03071]
* ffh (RCAP_rcc00370): signal recognition particle protein [K03106; EC 3.6.5.4]

The pathway described above: Quorum sensing - Rhodobacter capsulatus
KEGG pathway rcp02024
Class: Cellular Processes > Cellular community - prokaryotes
